Protein homeostasis > ubiquitin-proteasome system > ubiquitin-fold protein deconjugation > ubiquitin deconjugation > UCH deubiquitinase activities > deubiquitinase (UCH1/2)
Sequoiadendron giganteum, MapMan bin assignment (PLAZA 5.0)

Identifier: 19.2.3.1.3.1
Parent bin: Protein homeostasis > ubiquitin-proteasome system > ubiquitin-fold protein deconjugation > ubiquitin deconjugation > UCH deubiquitinase activities

Genes assigned to this bin (2):
- SEGI_08374
- SEGI_28826
